A KEGG organism pathway
Organism: Eleftheria terrae (Prokaryotes > Bacteria > Betaproteobacteria > Eleftheria)
The steps and any description are KEGG's general ones. This genome's genes are matched to them by orthology.

## Reactions
  N6-Hydroxy-L-lysine => N6-Acetyl-N6-hydroxy-L-lysine. Acetyl-CoA + N6-Hydroxy-L-lysine <=> CoA + N6-Acetyl-N6-hydroxy-L-lysine (R03168, EC 2.3.1.102). Catalysed by acetyl CoA:N6-hydroxylysine acetyl transferase: N7L95_25575.
  Links L-Aspartate 4-semialdehyde and L-2,4-Diaminobutanoate. L-Glutamate + L-Aspartate 4-semialdehyde <=> 2-Oxoglutarate + L-2,4-Diaminobutanoate (R06977, EC 2.6.1.76). Catalysed by diaminobutyrate-2-oxoglutarate transaminase: N7L95_12315.
  Links L-2,4-Diaminobutanoate and 1,3-Diaminopropane. L-2,4-Diaminobutanoate <=> 1,3-Diaminopropane + CO2 (R07650, EC 4.1.1.86). Catalysed by L-2,4-diaminobutyrate decarboxylase: N7L95_12320.
  Cadaverine + FADH2 + Oxygen <=> N-Hydroxycadaverine + FAD + H2O (R13598, EC 1.14.13.-). Catalysed by putrescine/cadaverine/1,3-diaminopropane N-hydroxylase: N7L95_12310.

## Compounds on the reference map, across all species
L-Glutamate; L-Lysine; L-Serine; L-Ornithine; Putrescine; Citrate; 3,4-Dihydroxybenzoate; Spermidine; L-Aspartate 4-semialdehyde; D-Ornithine; 1,3-Diaminopropane; O-Phospho-L-serine; N6-Hydroxy-L-lysine; Cadaverine; 3-Dehydroshikimate; L-2,4-Diaminobutanoate; L-2,3-Diaminopropanoate; N6-Acetyl-N6-hydroxy-L-lysine; Aerobactin; Deferoxamine; N2-Citryl-N6-acetyl-N6-hydroxy-L-lysine; 3,4-Dihydroxybenzoyl-[aryl-carrier protein]; (3,4-Dihydroxybenzoyl)adenylate; N-Citryl-spermidine; N1-(3,4-Dihydroxybenzoyl)-N8-citryl spermidine; N-[(2S)-2-Amino-2-carboxyethyl]-L-glutamate; N8,N'8-Citryl-bis(spermidine); N1-(3,4-Dihydroxybenzoyl)-N8,N'8-citryl-bis(spermidine); 2-[(L-Alanin-3-ylcarbamoyl)methyl]-2-hydroxybutanedioate; 2-[(2-Aminoethylcarbamoyl)methyl]-2-hydroxybutanedioate; 2-[(L-Alanin-3-ylcarbamoyl)methyl]-3-(2-aminoethylcarbamoyl)-2-hydroxypropanoate; Staphyloferrin B; N5-Citryl-D-ornithine; Staphyloferrin A; Petrobactin; N-Hydroxyputrescine; Pre-putrebactin; Putrebactin; N1-Hydroxy-N1-succinylputrescine; N1-Hydroxy-N1-succinylcadaverine; Bisucaberin B; Bisucaberin; O-Citrylserine; N-Citryl-ethanolamine; Diaminobutyryl-citryl-ethanolamine; alpha-Ketoglutaryl-diaminobutyryl-citryl-ethanolamine; Diaminobutyryl-citryl-ethanolamino-alpha-ketoglutarate; Achromobactin; Vibrioferrin; 4-[[(3S)-4-Amino-3-hydroxybutyl]-hydroxyamino]-4-oxobutanoic acid; Alcaligin; N-Hydroxycadaverine; Desferrioxamine G1; Desferrioxamine E; N4-Hydroxy-1-aminopropane; N4-Acetyl-N4-hydroxy-1-aminopropane; N1-Citryl-N4-acetyl-N4-hydroxy-1-aminopropane; Schizokinen; Rhizobactin 1021; Alanyl-O-citryl-aminoehanol; N-Hydroxy-N-acetylcadaverine; Rhizoferrin; N-Citryputrescine; N-Citrylornithine; Pre-alcaligin

The pathway described above: Biosynthesis of various siderophores - Eleftheria terrae
KEGG pathway etb00975
Class: Metabolism > Biosynthesis of other secondary metabolites
